IMP biosynthesis via de novo pathway in Nakaseomyces glabratus CBS 138

Class: Purine metabolism. Proteins placed by automatic annotation (unreviewed entries).

Sub-pathway: 5-amino-1-(5-phospho-D-ribosyl)imidazole-4-carboxamide from 5-amino-1-(5-phospho-D-ribosyl)imidazole-4-carboxylate
Step 2 of 2: adenylosuccinate lyase (EC 4.3.2.2). Genes: CAGL0B02794g (Q6FXH8)
  N(6)-(1,2-dicarboxyethyl)-AMP = fumarate + AMP [RHEA:16853]
  (2S)-2-[5-amino-1-(5-phospho-beta-D-ribosyl)imidazole-4-carboxamido]succinate = 5-amino-1-(5-phospho-beta-D-ribosyl)imidazole-4-carboxamide + fumarate [RHEA:23920]

Sub-pathway: IMP from 5-formamido-1-(5-phospho-D-ribosyl)imidazole-4-carboxamide
Step 1 of 1: IMP cyclohydrolase (EC 3.5.4.10); phosphoribosylaminoimidazolecarboxamide formyltransferase (EC 2.1.2.3). Genes: CAGL0A03366g (Q6FY79)
  IMP + H2O = 5-formamido-1-(5-phospho-D-ribosyl)imidazole-4-carboxamide [RHEA:18445]
  (6R)-10-formyltetrahydrofolate + 5-amino-1-(5-phospho-beta-D-ribosyl)imidazole-4-carboxamide = 5-formamido-1-(5-phospho-D-ribosyl)imidazole-4-carboxamide + (6S)-5,6,7,8-tetrahydrofolate [RHEA:22192]

Sub-pathway: N(1)-(5-phospho-D-ribosyl)glycinamide from 5-phospho-alpha-D-ribose 1-diphosphate
Step 1 of 2: amidophosphoribosyltransferase (EC 2.4.2.14). Genes: CAGL0M13717g (Q6FIK4)
  5-phospho-beta-D-ribosylamine + L-glutamate + diphosphate = 5-phospho-alpha-D-ribose 1-diphosphate + L-glutamine + H2O [RHEA:14905]

Sub-pathway: N(2)-formyl-N(1)-(5-phospho-D-ribosyl)glycinamide from N(1)-(5-phospho-D-ribosyl)glycinamide (10-formyl THF route)
Step 1 of 1: phosphoribosylglycinamide formyltransferase 1 (EC 2.1.2.2). Genes: CAGL0F02761g (Q6FUK4)
  N(1)-(5-phospho-beta-D-ribosyl)glycinamide + (6R)-10-formyltetrahydrofolate = N(2)-formyl-N(1)-(5-phospho-beta-D-ribosyl)glycinamide + (6S)-5,6,7,8-tetrahydrofolate + H(+) [RHEA:15053]

Sub-pathway: 5-amino-1-(5-phospho-D-ribosyl)imidazole from N(2)-formyl-N(1)-(5-phospho-D-ribosyl)glycinamide
Step 1 of 2: phosphoribosylformylglycinamidine synthase (EC 6.3.5.3). Genes: CAGL0K04499g (Q6FMX3)
  N(2)-formyl-N(1)-(5-phospho-beta-D-ribosyl)glycinamide + L-glutamine + ATP + H2O = 2-formamido-N(1)-(5-O-phospho-beta-D-ribosyl)acetamidine + L-glutamate + ADP + phosphate + H(+) [RHEA:17129]
Step 2 of 2: phosphoribosylformylglycinamidine cyclo-ligase (EC 6.3.3.1); phosphoribosylamine--glycine ligase (EC 6.3.4.13). Genes: CAGL0H07887g (Q6FRK3)
  2-formamido-N(1)-(5-O-phospho-beta-D-ribosyl)acetamidine + ATP = 5-amino-1-(5-phospho-beta-D-ribosyl)imidazole + ADP + phosphate + H(+) [RHEA:23032]
  5-phospho-beta-D-ribosylamine + glycine + ATP = N(1)-(5-phospho-beta-D-ribosyl)glycinamide + ADP + phosphate + H(+) [RHEA:17453]

Not placed at a step:
Other members. Genes: CAGL0I04444g (Q6FQQ2)
